Pathway: ABC transporters - Reinekea forsetii
KEGG pathway rfo02010
Organism: Reinekea forsetii (Prokaryotes > Bacteria > other Gammaproteobacteria > Reinekea)
Genes are placed on KEGG's reference pathway by orthology. The organism may not use every step.
Class: Environmental Information Processing > Membrane transport

The ATP-binding cassette (ABC) transporters form one of the largest known protein families, and are widespread in bacteria, archaea, and eukaryotes. They couple ATP hydrolysis to active transport of a wide variety of substrates such as ions, sugars, lipids, sterols, peptides, proteins, and drugs. The structure of a prokaryotic ABC transporter usually consists of three components; typically two integral membrane proteins each having six transmembrane segments, two peripheral proteins that bind and hydrolyze ATP, and a periplasmic (or lipoprotein) substrate-binding protein. Many of the genes for the three components form operons as in fact observed in many bacterial and archaeal genomes. On the other hand, in a typical eukaryotic ABC transporter, the membrane spanning protein and the ATP-binding protein are fused, forming a multi-domain protein with the membrane-spanning domain (MSD) and the nucleotide-binding domain (NBD).

Interactions and regulation (reference wiring, genes placed by orthology)
Orthophosphate is linked to the complex of pstB + pstA + pstC + pstS (relation type not given).
Nitrate/Nitrite/Cyanate is linked to the complex of REIFOR_02890 [nrtC] + REIFOR_02889 [nrtB] + REIFOR_02888 [nrtA] (relation type not given).
Orthophosphoric monoester is linked to the complex of REIFOR_00557 [phnC]/REIFOR_00646 [phnC]/REIFOR_03218 [phnC] + phnE group (phnE, pnhE, phnE2, phnE1) + REIFOR_00558 [phnD]/REIFOR_00645 [phnD]/REIFOR_03217 [phnD] (relation type not given).
Spermidine/Putrescine is linked to REIFOR_01253 [potD] (relation type not given).
Thiamine is linked to the complex of REIFOR_02360 [thiQ] + REIFOR_02361 [thiP] + REIFOR_02362 [thiB] (relation type not given).
Fe3+ is linked to the complex of REIFOR_00658 [afuC]/REIFOR_01778 [afuC] + REIFOR_00657 [afuB]/REIFOR_01779 [afuB] + REIFOR_00656 [afuA]/REIFOR_00659 [afuA]/REIFOR_01780 [afuA] (relation type not given).
Molybdate is linked to the complex of modF + cysA + modB + modA (relation type not given).
L-Amino acid is linked to the complex of REIFOR_00845 [aapP] + REIFOR_00844 [aapM] + gltJ + gltI (relation type not given).
Lipoprotein is linked to the complex of REIFOR_01656 [lolD] + REIFOR_01657 [lolC_E_F]/REIFOR_01402 [lolC_E_F] (relation type not given).
L-Arginine/L-Ornithine is linked to the complex of aotP + aotQ + hisM + REIFOR_02980 [aotJ] (relation type not given).
Lipopolysaccharide is linked to the complex of lptB + REIFOR_01441 [lptG] + REIFOR_01442 [lptF] (relation type not given).
Heme is linked to the complex of ccmA + ccmB + ccmE (relation type not given).
Maltose/Maltodextrin is linked to the complex of ugpC group (ugpC, REIFOR_02488 [malK], REIFOR_00512 [msmX], REIFOR_02460 [msmX], REIFOR_02461 [msmX]) + malG + malF + malE (relation type not given).
Betaine/Choline/L-Proline is linked to the complex of proV + proW + proX (relation type not given).
Galactose oligosaccharide/Cyclomaltodextrin/Maltodextrin is linked to ugpC group (relation type not given).
Hydroxyproline is linked to the complex of REIFOR_00533 [lhpP] + glnP + glnQ (relation type not given).
L-Valine/L-Leucine/L-Isoleucine is linked to the complex of livF/REIFOR_00584 [livF] + livM + livH/REIFOR_00582 [livH] + REIFOR_01382 [livK]/REIFOR_00581 [livK] (relation type not given).
Melibiose/Raffinose/Isomaltotriose is linked to the complex of REIFOR_00512 [msmX] group (ugpC, REIFOR_00512 [msmX], REIFOR_02460 [msmX], REIFOR_02461 [msmX]) + REIFOR_02487 [msmG] + REIFOR_02486 [msmF] + REIFOR_02485 [msmE] (relation type not given).
Mannitol/D-Sorbitol is linked to ugpC group (relation type not given).
Urea is linked to the complex of urtE + urtD + urtC + urtB + urtA (relation type not given).
Sucrose/Maltose/alpha,alpha-Trehalose is linked to the complex of aglE + REIFOR_00512 [msmX] group + aglG + REIFOR_03157 [aglF] (relation type not given).
Oligopeptide is linked to the complex of oppF + oppD + oppC + oppB + oppA (relation type not given).
Dipeptide/Heme/5-Aminolevulinate is linked to the complex of dppF + dppD + dppC + dppB + REIFOR_02982 [dppA] (relation type not given).
alpha,alpha-Trehalose/Maltose is linked to REIFOR_02488 [malK] (relation type not given).
Cellobiose is linked to REIFOR_00512 [msmX] group (relation type not given).
alpha-1,5-L-Arabinobiose/alpha-1,5-L-Arabinotriose/alpha-1,5-L-Arabinotetraose is linked to REIFOR_00512 [msmX] group (relation type not given).
Chitobiose is linked to REIFOR_00512 [msmX] group (relation type not given).
Phospholipid is linked to REIFOR_02384 [mlaC] (relation type not given).
D-Glucose/D-Mannose is linked to the complex of REIFOR_00512 [msmX] group + REIFOR_00511 [gtsC] + REIFOR_00510 [gtsB] + REIFOR_00509 [gtsA]/REIFOR_02484 [gtsA] (relation type not given).
Adenosine/Inosine/Uridine is linked to the complex of REIFOR_00759 [bmpA] group (REIFOR_00759 [bmpA], REIFOR_00075 [bmpA], REIFOR_02798 [bmpA], REIFOR_00274 [bmpA]) + rbsC/REIFOR_00078 [nupC]/REIFOR_02797 [nupC] + REIFOR_00076 [nupA]/REIFOR_00278 [nupA]/REIFOR_02795 [nupA] + rbsC/REIFOR_00077 [nupB]/REIFOR_02796 [nupB] (relation type not given).
AI-2/D-Ribose/D-Xylose is linked to the complex of rbsA/frcA/REIFOR_02757 [rbsA] + rbsC/REIFOR_02756 [rbsC]/REIFOR_00392 [rbsC] + rbsB group (rbsB, frcB, REIFOR_02759 [rbsB], REIFOR_02762 [rbsB], REIFOR_00747 [rbsB]) (relation type not given).
myo-Inositol is linked to the complex of REIFOR_03271 [inositol transport system ATP-binding protein] + REIFOR_03272 [inositol transport system permease protein] + REIFOR_03273 [inositol transport system substrate-binding protein] (relation type not given).
Glycerol is linked to the complex of REIFOR_00643 [glpS]/REIFOR_02733 [glpS] + upgE/REIFOR_00635 [glpQ] + ugpA + upgC/ugpC (relation type not given).

Genes
REIFOR_02888: nitrate ABC transporter, nitrate-binding protein [K15576]
REIFOR_02889: nitrate ABC transporter, permease protein [K15577]
REIFOR_02890: nitrate ABC transporter, ATP-binding protein [K15578; EC 7.3.2.4]
modA (REIFOR_01102): molybdenum ABC transporter, periplasmic molybdenum-binding protein ModA [K02020]
modB (REIFOR_01103): molybdenum transport system permease protein ModB [K02018]
cysA (REIFOR_01104): sulfate and thiosulfate import ATP-binding protein CysA [K02017; EC 7.3.2.5]
modF (REIFOR_00110): putative molybdenum transport ATP-binding protein ModF [K05776]
REIFOR_00656: ferric iron ABC transporter, iron-binding protein [K02012]
REIFOR_00659: ferric iron ABC transporter, iron-binding protein [K02012]
REIFOR_01780: ferric iron ABC transporter, iron-binding protein [K02012]
REIFOR_00657: ferric iron ABC transporter, permease protein [K02011]
REIFOR_01779: ferric iron ABC transporter, permease protein [K02011]
REIFOR_00658: ferric iron ABC transporter, ATP-binding protein [K02010; EC 7.2.2.7]
REIFOR_01778: ferric iron ABC transporter, ATP-binding protein [K02010; EC 7.2.2.7]
REIFOR_02362: thiamin ABC transporter, substrate-binding protein component [K02064]
REIFOR_02361: thiamin ABC transporter, transmembrane component [K02063]
REIFOR_02360: thiamin ABC transporter, ATPase component [K02062; EC 7.6.2.15]
REIFOR_01253: spermidine / putrescine ABC transporter substrate-binding protein [K11069]
proX (REIFOR_01131): L-proline glycine betaine binding protein ABC transporter protein ProX [K02002]
proW (REIFOR_01130): L-proline glycine betaine ABC transport system permease protein ProW [K02001]
proV (REIFOR_01129): L-proline glycine betaine ABC transport system permease protein ProV [K02000; EC 7.6.2.9]
malE (REIFOR_02825): maltose/maltodextrin ABC transporter, substrate-binding protein periplasmic protein [K10108]
malE (REIFOR_00228): maltose/maltodextrin ABC transporter, substrate-binding protein periplasmic protein MalE [K10108]
malF (REIFOR_00229): maltose/maltodextrin ABC transporter, permease protein MalF [K10109]
malG (REIFOR_00230): maltose/maltodextrin ABC transporter, permease protein MalG [K10110]
REIFOR_02488: N-acetyl-D-glucosamine ABC transport system, ATP-binding protein component [K10111; EC 7.5.2.-]
REIFOR_00512: ABC-type sugar transport system, ATPase component [K10112; EC 7.5.2.-]
ugpC (REIFOR_02274): glycerol-3-phosphate ABC transporter, ATP-binding protein UgpC [K10112; EC 7.5.2.-]
REIFOR_02460: ABC transporter, ATP-binding protein [K10112; EC 7.5.2.-]
REIFOR_02461: ABC transporter, ATP-binding protein [K10112; EC 7.5.2.-]
REIFOR_02485: N-acetyl-D-glucosamine ABC transport system, sugar-binding protein [K10117]
REIFOR_02486: N-acetyl-D-glucosamine ABC transport system, permease protein 1 [K10118]
REIFOR_02487: N-acetyl-D-glucosamine ABC transport system, permease protein 2 [K10119]
aglE (REIFOR_03156): alpha-glucoside ABC transporter, periplasmic substrate-binding protein AglE precursor [K10232]
REIFOR_03157: alpha-glucoside ABC transporter, inner membrane protein AglF [K10233]
aglG (REIFOR_03158): alpha-glucoside ABC transporter, permease protein AglG [K10234]
araF (REIFOR_00786): L-arabinose-binding protein periplasmic protein precursor AraF [K10546]
REIFOR_00788: monosaccharide ABC transporter permease protein [K10547]
araG (REIFOR_00787): L-arabinose transport ATP-binding protein AraG [K10548; EC 7.5.2.-]
REIFOR_02384: ABC-type transport system, auxiliary component [K07323]
REIFOR_00759: basic outer membrane lipoprotein [K07335]
REIFOR_00075: putative nucleoside ABC transporter, substrate-binding protein component [K07335]
REIFOR_02798: ABC transporter, substrate-binding protein [K07335]
REIFOR_00274: Bmp family protein [K07335]
REIFOR_00077: putative nucleoside ABC transporter, permease 1 component [K23535]
REIFOR_02796: nucleoside ABC transporter, permease protein 1 [K23535]
rbsC (REIFOR_00275): ribose ABC transport system, permease protein RbsC [K23535]
REIFOR_00078: putative nucleoside ABC transporter, permease 2 component [K23536]
REIFOR_02797: putative deoxyribose-specific ABC transporter, permease protein [K23536]
rbsC (REIFOR_00276): ribose ABC transport system, permease protein RbsC [K23536]
REIFOR_00076: putative nucleoside ABC transporter, ATP-binding protein component [K23537]
REIFOR_00278: nucleoside ABC transporter, ATP-binding protein [K23537]
REIFOR_02795: sugar ABC transporter, ATP-binding protein [K23537]
REIFOR_00509: ABC-type sugar transport system, periplasmic component [K17315]
REIFOR_02484: ABC-type sugar transport system, periplasmic component [K17315]
REIFOR_00510: ABC-type sugar transport system, permease component [K17316]
REIFOR_00511: ABC-type sugar transport system, permease component [K17317]
REIFOR_02759: inositol transport system sugar-binding protein [K10439]
REIFOR_02762: sugar ABC transporter, substrate-binding protein [K10439]
REIFOR_00747: ribose ABC transport system, substrate binding protein unit [K10439]
rbsB (REIFOR_01894): ribose ABC transporter, periplasmic ribose-binding protein RbsB [K10439]
frcB (REIFOR_00391): fructose ABC transporter, substrate-binding protein component FrcB [K10439]
rbsC (REIFOR_00748): ribose ABC transport system, permease protein RbsC [K10440]
rbsC (REIFOR_01889): ribose ABC transport system, permease protein RbsC [K10440]
REIFOR_02756: inositol transport system permease protein [K10440]
REIFOR_00392: fructose ABC transport system, permease protein [K10440]
rbsA (REIFOR_01893): ribose ABC transport system, ATP-binding protein RbsA [K10441; EC 7.5.2.7]
REIFOR_02757: putative L-rhamnose ABC transporter, ATP-binding protein component [K10441; EC 7.5.2.7]
rbsA (REIFOR_00749): ribose ABC transport system, ATP-binding protein RbsA [K10441; EC 7.5.2.7]
frcA (REIFOR_00390): fructose ABC transporter, ATP-binding protein component FrcA [K10441; EC 7.5.2.7]
REIFOR_03273: inositol transport system sugar-binding protein [K17213]
REIFOR_03272: inositol transport system permease protein [K17214]
REIFOR_03271: inositol transport system ATP-binding protein [K17215]
ugpA (REIFOR_00638): glycerol-3-phosphate ABC transporter, permease protein UgpA [K17321]
ugpA (REIFOR_00636): glycerol-3-phosphate ABC transporter, permease protein UgpA [K17322]
ugpA (REIFOR_00641): glycerol-3-phosphate ABC transporter, permease protein UgpA [K17322]
REIFOR_00635: glycerol-3-phosphate ABC transport system, permease component [K17323]
upgE (REIFOR_00640): glycerol-3-phosphate ABC transporter, permease protein UgpE [K17323]
REIFOR_00643: glycerol-3-phosphate-transporting ATPase [K17324]
REIFOR_02733: ABC transporter, ATP-binding protein [K17324]
upgC (REIFOR_00642): glycerol-3-phosphate ABC transporter, ATP-binding protein UgpC [K17325]
ugpC (REIFOR_02732): glycerol-3-phosphate ABC transporter, ATP-binding protein UgpC [K17325]
pstS (REIFOR_00365): phosphate ABC transporter, periplasmic phosphate-binding protein PstS [K02040]
pstC (REIFOR_00366): phosphate transport system permease protein PstC [K02037]
pstA (REIFOR_00367): phosphate transport system permease protein PstA [K02038]
pstB (REIFOR_00368): phosphate transport ATP-binding protein PstB [K02036; EC 7.3.2.1]
REIFOR_00558: phosphonate ABC transporter, phosphate-binding protein periplasmic component [K02044]
REIFOR_00645: phosphonate ABC transporter, phosphate-binding protein periplasmic component [K02044]
REIFOR_03217: phosphonate ABC transporter phosphate-binding protein periplasmic component [K02044]
phnE (REIFOR_00559): phosphonate ABC transporter permease protein phnE [K02042]
pnhE (REIFOR_00647): phosphonate ABC transporter, permease protein phnE [K02042]
phnE2 (REIFOR_03219): phosphonate ABC transporter permease protein phnE2 [K02042]
phnE1 (REIFOR_03220): phosphonate ABC transporter permease protein phnE1 [K02042]
REIFOR_00557: phosphonate ABC transporter, ATP-binding protein [K02041; EC 7.3.2.2]
REIFOR_00646: phosphonate ABC transporter, ATP-binding protein [K02041; EC 7.3.2.2]
REIFOR_03218: phosphonate ABC transporter ATP-binding protein [K02041; EC 7.3.2.2]
gltI (REIFOR_00842): glutamate aspartate periplasmic binding protein precursor GltI [K09969]
gltJ (REIFOR_00843): glutamate aspartate transport system permease protein GltJ [K09970]
REIFOR_00844: glutamate transport membrane-spanning protein [K09971]
REIFOR_00845: arginine ABC transporter ATP-binding protein [K09972; EC 7.4.2.1]
REIFOR_02980: lysine-arginine-ornithine-binding protein periplasmic protein precursor [K10022]
hisM (REIFOR_02978): histidine ABC transporter, permease protein HisM [K10023]
aotQ (REIFOR_02979): arginine/ornithine ABC transporter, permease protein AotQ [K10024]
aotP (REIFOR_02981): arginine/ornithine ABC transporter, ATP-binding protein AotP [K10025; EC 7.4.2.1]
REIFOR_00533: amino acid ABC transporter, substrate-binding protein [K23061]
glnP (REIFOR_00534): glutamine transport system permease protein glnP [K23062]
glnP (REIFOR_00535): glutamine transport system permease protein glnP [K23063]
glnQ (REIFOR_00536): glutamine transport ATP-binding protein GlnQ (TC3.A.1.3.2) [K23064; EC 7.4.2.1]
REIFOR_01382: branched-chain amino acid ABC transporter, aminoacid-binding protein [K01999]
REIFOR_00581: branched-chain amino acid ABC transporter, periplasmic substrate-binding protein [K01999]
livH (REIFOR_01392): high-affinity branched-chain amino acid transport system permease protein LivH [K01997]
REIFOR_00582: branched-chain amino acid ABC transporter, permease protein [K01997]
livM (REIFOR_01391): branched-chain amino acid transport system permease protein LivM [K01998]
livF (REIFOR_01393): branched-chain amino acid transport ATP-binding protein LivF [K01996]
REIFOR_00584: branched-chain amino acid ABC transporter, ATP-binding protein [K01996]
urtA (REIFOR_00705): urea ABC transporter, substrate binding protein UrtA [K11959]
urtB (REIFOR_00706): urea ABC transporter, permease protein UrtB [K11960]
urtC (REIFOR_00707): urea ABC transporter, permease protein UrtC [K11961]
urtD (REIFOR_00708): urea ABC transporter, ATPase protein UrtD [K11962]
urtE (REIFOR_00709): urea ABC transporter, ATPase protein UrtE [K11963]
oppA (REIFOR_02712): oligopeptide ABC transporter, periplasmic oligopeptide-binding protein OppA [K15580]
oppB (REIFOR_02713): oligopeptide transport system permease protein OppB [K15581]
oppC (REIFOR_02714): oligopeptide transport system permease protein OppC [K15582]
oppD (REIFOR_02715): oligopeptide transport ATP-binding protein OppD [K15583]
oppF (REIFOR_02716): oligopeptide transport ATP-binding protein OppF [K10823]
REIFOR_02982: dipeptide-binding protein ABC transporter, periplasmic substrate-binding protein component [K12368]
dppB (REIFOR_02983): dipeptide transport system permease protein DppB [K12369]
dppC (REIFOR_02984): dipeptide transport system permease protein DppC [K12370]
dppD (REIFOR_02985): dipeptide transport ATP-binding protein DppD (TC3.A.1.5.2) [K12371]
dppF (REIFOR_02986): dipeptide transport ATP-binding protein DppF (TC3.A.1.5.2) [K12372]
REIFOR_01657: multidrug ABC transporter substrate-binding protein [K09808]
REIFOR_01402: ABC transporter, permease component, involved in lipoprotein release [K09808]
REIFOR_01656: ABC transporter, ATP-binding protein [K09810; EC 7.6.2.-]
ccmCE (REIFOR_02010): cytochrome c-type biogenesis protein CcmD, interacts with CcmCE [K02196]
ccmE (REIFOR_02011): cytochrome c-type biogenesis protein CcmC, putative heme lyase for CcmE [K02195]
ccmB (REIFOR_02012): ABC transporter involved in cytochrome c biogenesis, CcmB subunit [K02194]
ccmA (REIFOR_02013): ABC transporter involved in cytochrome c biogenesis, ATPase component CcmA [K02193; EC 7.6.2.5]
REIFOR_01442: putative permease, YjgP/YjgQ family [K07091]
REIFOR_01441: putative permease, YjgP/YjgQ family [K11720]
lptB (REIFOR_02389): lipopolysaccharide ABC transporter, ATP-binding protein LptB [K06861; EC 7.5.2.5]
ftsX (REIFOR_00456): cell division protein FtsX [K09811]
ftsE (REIFOR_00457): cell division protein FtsE [K09812]
REIFOR_02747: efflux ABC transporter, transmembrane ATP-binding protein [K11085; EC 7.5.2.6]
REIFOR_03007: ABC-type multidrug transport system, ATPase and permease component [K18889]
REIFOR_01860: ABC transporter, ATP-binding protein [K18889]
REIFOR_03006: ABC-type multidrug transport system, ATPase and permease component [K18890]
REIFOR_01859: ABC transporter, ATP-binding protein [K18890]
REIFOR_02950: type I secretion system ATPase [K11004]
REIFOR_00675: toxin RTX-I translocation ATP-binding protein [K11004]
REIFOR_00760: RTX toxin transporter, ATP-binding protein / leukotoxin translocation protein LktB / peptidase [K11004]
REIFOR_02543: RTX transport protein B, peptidase family S1C [K11004]
REIFOR_01173: toxin secretion ABC transporter ATP-binding protein subunit/permease / peptidase, family C39 [K13409]
REIFOR_02966: toxin secretion ABC transporter ATP-binding protein subunit/permease [K13409]
msbA (REIFOR_01499): lipid A export ATP-binding protein/permease protein MsbA [K24821]

Compounds on the reference map, across all species
Orthophosphate; L-Glutamate; D-Glucose; Heme; Manganese; Glycine; Zinc cation; L-Alanine; L-Lysine; L-Aspartate; Glutathione; Sulfate; L-Arginine; L-Glutamine; L-Serine; Copper; L-Ornithine; L-Phenylalanine; Urea; Nitrite; Sucrose; sn-Glycerol 3-phosphate; D-Fructose; Oligopeptide; Dipeptide; Choline; Glycerol; Biotin; D-Ribose; L-Leucine; Putrescine; L-Histidine; myo-Inositol; N-Acetyl-D-glucosamine; L-Proline; L-Amino acid; D-Mannose; Cobalt ion; D-Xylose; L-Valine; Cellobiose; L-Threonine; Maltose; Adenosine; Lactose; Nitrate; Taurine; Riboflavin; L-Arabinose; HCO3-; Nickel; Inosine; Uridine; Spermidine; Thiosulfate; Deoxyguanosine; D-Galacturonate; Lipopolysaccharide; Thiamine; Xylitol; Guanosine; Mannitol; L-Isoleucine; 5-Aminolevulinate; Pectate; Cytidine; Carnitine; L-Cystine; Raffinose; Erythritol; Deoxyuridine; Deoxyadenosine; Betaine; D-Sorbitol; D-Methionine; Phospholipid; Deoxycytidine; Choline sulfate; Cyclomaltodextrin; alpha,alpha-Trehalose; Orthophosphoric monoester; Hydroxyproline; Inositol 1-phosphate; 4-Trimethylammoniobutanoate; 4-Amino-5-hydroxymethyl-2-methylpyrimidine; Sodium cation; Cyanate; D-Allose; Phthalate; Xylobiose; Bacitracin; Chitobiose; Nopaline; D-Rhamnose; Xanthosine; Lipoprotein; Maltotriose; Maltodextrin; Oleandomycin; Isomaltotriose; Digalacturonate; 2-Aminoethylphosphonate; Galactose oligosaccharide; Methyl beta-D-galactoside; (E)-4-(Trimethylammonio)but-2-enoate; Octopine; Ciprofloxacin; Melibiose; Deoxyinosine; Vitamin B12; Fe(III)hydroxamate; Fe(III)dicitrate; Fe-enterobactin; Molybdate; Norfloxacin; Capsular polysaccharide; Lipo-oligosaccharide; Teichoic acid; Hemine; Sparfloxacin; Moxifloxacin; Polymyxin B; Colistin sulfate; Fe2+; Fe3+; Alkanesulfonate; Coelichelin; AI-2; Mannopine; Nickel(2+); N-Formyl-4-amino-5-aminomethyl-2-methylpyrimidine; alpha-1,5-L-Arabinobiose; alpha-1,5-L-Arabinotriose; alpha-1,5-L-Arabinotetraose; Aldotetraouronic acid; Tungstate; D-Galactofuranose; S-Methyl-L-cysteine; Maltotetraose
